Organism: Corallococcus exiguus. Proteins placed by automatic annotation (unreviewed entries).

Sub-pathway: sn-glycerol 3-phosphate from glycerol
Step 1 of 1: glycerol kinase (EC 2.7.1.30). Genes: glpK (GTZ93_22080, A0A7X5BUQ3)
  glycerol + ATP = sn-glycerol 3-phosphate + ADP + H(+) [RHEA:21644]

Pathway: glycerol degradation via glycerol kinase pathway (polyol metabolism) in Corallococcus exiguus.
